# Propanoate metabolism - Thermomonospora curvata
KEGG pathway tcu00640
Organism: Thermomonospora curvata (Prokaryotes > Bacteria > Actinomycetota > Thermomonospora)
Projected from a reference pathway through KEGG orthologs, so not all of it need apply to this organism.
Class: Metabolism > Carbohydrate metabolism

## Propanoyl-CoA metabolism, propanoyl-CoA => succinyl-CoA (module M00741, complete in this genome)
(1) Propanoyl-CoA => (S)-Methylmalonyl-CoA. ATP + Propanoyl-CoA + HCO3- <=> ADP + Orthophosphate + (S)-Methylmalonyl-CoA (R01859, EC 6.4.1.3). Catalysed by acetyl-CoA/propionyl-CoA/long-chain acyl-CoA carboxylase, biotin carboxylase, biotin carboxyl carrier protein: Tcur_4175; acetyl-CoA/propionyl-CoA carboxylase carboxyl transferase subunit: Tcur_1637; propionyl-CoA/long-chain acyl-CoA carboxylase carboxyl transferase subunit: Tcur_4130; acyl-CoA carboxylase epsilon subunit: Tcur_4131.
(2) (S)-Methylmalonyl-CoA <=> (R)-Methylmalonyl-CoA. (R)-Methylmalonyl-CoA <=> (S)-Methylmalonyl-CoA (R02765, EC 5.1.99.1). Catalysed by methylmalonyl-CoA/ethylmalonyl-CoA epimerase: Tcur_3891.
(3) (R)-Methylmalonyl-CoA <=> Succinyl-CoA (R00833, EC 5.4.99.2). Catalysed by methylmalonyl-CoA mutase: Tcur_2505, Tcur_2506.

## Further reactions
- Propenoyl-CoA <=> 3-Hydroxypropionyl-CoA. 3-Hydroxypropionyl-CoA <=> Propenoyl-CoA + H2O (R03045, EC 4.2.1.17). Catalysed by enoyl-CoA hydratase: Tcur_2497.
- 3-Oxopropanoate => Acetyl-CoA. 3-Oxopropanoate + CoA + NAD+ <=> Acetyl-CoA + CO2 + NADH + H+ (R00705, EC 1.2.1.18, 1.2.1.27). Catalysed by malonate-semialdehyde dehydrogenase (acetylating) / methylmalonate-semialdehyde dehydrogenase: Tcur_3379.
- 3-Oxopropanoate => Acetyl-CoA. 3-Oxopropanoate + CoA + NADP+ <=> Acetyl-CoA + CO2 + NADPH + H+ (R00706, EC 1.2.1.18). Catalysed by malonate-semialdehyde dehydrogenase (acetylating) / methylmalonate-semialdehyde dehydrogenase: Tcur_3379.
- Propanoyl-CoA <=> Propionyladenylate. Propionyladenylate + CoA <=> AMP + Propanoyl-CoA (R00926, EC 6.2.1.1, 6.2.1.17). Catalysed by acetyl-CoA synthetase: Tcur_4841, Tcur_0883; propionyl-CoA synthetase: Tcur_3506, Tcur_2261.
- Propionyladenylate <=> Propanoate. ATP + Propanoate <=> Diphosphate + Propionyladenylate (R01354, EC 6.2.1.1, 6.2.1.17). Catalysed by acetyl-CoA synthetase: Tcur_4841, Tcur_0883; propionyl-CoA synthetase: Tcur_3506, Tcur_2261.
- Propanoate <=> Propanoyl-CoA. ATP + Propanoate + CoA <=> ADP + Orthophosphate + Propanoyl-CoA (R00920, EC 6.2.1.13). Catalysed by acetate---CoA ligase (ADP-forming): Tcur_0454.
- Propanoyl phosphate <=> Propanoyl-CoA. Propanoyl-CoA + Orthophosphate <=> Propanoyl phosphate + CoA (R00921, EC 2.3.1.8). Catalysed by phosphate acetyltransferase: Tcur_2093.
- Thiamin diphosphate + 2-Oxobutanoate => 2-(alpha-Hydroxypropyl)thiamine diphosphate. 2-Oxobutanoate + Thiamin diphosphate <=> 2-(alpha-Hydroxypropyl)thiamine diphosphate + CO2 (R10996, EC 1.2.4.4). Catalysed by 2-oxoisovalerate dehydrogenase E1 component subunit alpha: Tcur_0328; 2-oxoisovalerate dehydrogenase E1 component subunit beta: Tcur_0329.
- 2-(alpha-Hydroxypropyl)thiamine diphosphate + Enzyme N6-(lipoyl)lysine <=> Enzyme N6-(S-propyldihydrolipoyl)lysine + Thiamin diphosphate (R10997, EC 1.2.4.4). Catalysed by 2-oxoisovalerate dehydrogenase E1 component subunit alpha: Tcur_0328; 2-oxoisovalerate dehydrogenase E1 component subunit beta: Tcur_0329.
- Enzyme N6-(S-propyldihydrolipoyl)lysine => Enzyme N6-(dihydrolipoyl)lysine + Propanoyl-CoA. Propanoyl-CoA + Enzyme N6-(dihydrolipoyl)lysine <=> CoA + Enzyme N6-(S-propyldihydrolipoyl)lysine (R10998, EC 2.3.1.168). Catalysed by 2-oxoisovalerate dehydrogenase E2 component (dihydrolipoyl transacylase): Tcur_0330.
- Enzyme N6-(dihydrolipoyl)lysine => Enzyme N6-(lipoyl)lysine. Enzyme N6-(dihydrolipoyl)lysine + NAD+ <=> Enzyme N6-(lipoyl)lysine + NADH + H+ (R07618, EC 1.8.1.4). Catalysed by dihydrolipoyl dehydrogenase: Tcur_3092, Tcur_3815.
- Propanoate <=> Propanoyl phosphate. ATP + Propanoate <=> ADP + Propanoyl phosphate (R01353, EC 2.7.2.1). Catalysed by acetate kinase: Tcur_1272.
- beta-Alanine <=> 3-Oxopropanoate. beta-Alanine + 2-Oxoglutarate <=> 3-Oxopropanoate + L-Glutamate (R00908, EC 2.6.1.19). Catalysed by 4-aminobutyrate aminotransferase: Tcur_3380.
- Acetyl-CoA => Malonyl-CoA. ATP + Acetyl-CoA + HCO3- <=> ADP + Orthophosphate + Malonyl-CoA (R00742, EC 6.4.1.2). Catalysed by acetyl-CoA carboxylase, biotin carboxylase subunit: Tcur_3703; acetyl-CoA carboxylase biotin carboxyl carrier protein: Tcur_3702; acetyl-CoA/propionyl-CoA/long-chain acyl-CoA carboxylase, biotin carboxylase, biotin carboxyl carrier protein: Tcur_4175; acetyl-CoA/propionyl-CoA carboxylase carboxyl transferase subunit: Tcur_1637.
- (S)-Methylmalonate semialdehyde => Propanoyl-CoA. (S)-Methylmalonate semialdehyde + CoA + NAD+ <=> Propanoyl-CoA + CO2 + NADH + H+ (R00935, EC 1.2.1.27). Catalysed by malonate-semialdehyde dehydrogenase (acetylating) / methylmalonate-semialdehyde dehydrogenase: Tcur_3379.
- Succinate <=> Succinyl-CoA. ATP + Succinate + CoA <=> ADP + Orthophosphate + Succinyl-CoA (R00405, EC 6.2.1.5). Catalysed by succinyl-CoA synthetase alpha subunit: Tcur_4220; succinyl-CoA synthetase beta subunit: Tcur_4221.

## Modules complete in this genome
- Propanoyl-CoA metabolism, propanoyl-CoA => succinyl-CoA (M00741)
